O-Antigen repeat unit biosynthesis - Listeria innocua (serotype 6a)
KEGG pathway lin00542
Organism: Listeria innocua (serotype 6a) (Prokaryotes > Bacteria > Bacilli > Listeria)
Genes are placed on KEGG's reference pathway by orthology. The organism may not use every step.
Class: Metabolism > Glycan biosynthesis and metabolism

Genes:
- lin0958: similar to undacaprenyl-phosphate N-acetylglucosaminyltransferase [K02851; EC 2.7.8.33, 2.7.8.35]
- lin2663: similar to B. subtilis TagO teichoic acid linkage unit synthesis protein [K02851; EC 2.7.8.33, 2.7.8.35]
